Pathway: Porphyrin metabolism - Populus euphratica (Euphrates poplar)
KEGG pathway peu00860
Organism: Populus euphratica (Euphrates poplar) (Eukaryotes > Plants > Eudicots > Willow family)
Projected from a reference pathway through KEGG orthologs, so not all of it need apply to this organism.
Class: Metabolism > Metabolism of cofactors and vitamins

Porphyrins are a group of chemical compounds with the backbone ring structure consisting of four linked pyrrole units. Metal complexes of porphyrins, as well as those of corrinoids with the one-carbon shorter ring structure, play important biological roles. They include iron-containing heme, magnesium-containing chlorophyll, nickel-containing coenzyme F430 and cobalt-containing cobamide (such as vitamin B12 coenzyme) as shown in this map.

Heme biosynthesis, plants and bacteria, glutamate => heme (module M00121, complete in this genome):
1. L-Glutamate => L-Glutamyl-tRNA(Glu). tRNA(Glu) + L-Glutamate + ATP <=> L-Glutamyl-tRNA(Glu) + Diphosphate + AMP (R05578, EC 6.1.1.17). Catalysed by glutamyl-tRNA synthetase: ERS (105108293), 105135759.
2. L-Glutamyl-tRNA(Glu) => (S)-4-Amino-5-oxopentanoate. L-Glutamyl-tRNA(Glu) + NADPH + H+ <=> (S)-4-Amino-5-oxopentanoate + tRNA(Glu) + NADP+ (R04109, EC 1.2.1.70). Catalysed by glutamyl-tRNA reductase: 105120460, 105109767, 105129744.
3. (S)-4-Amino-5-oxopentanoate => 5-Aminolevulinate. 5-Aminolevulinate <=> (S)-4-Amino-5-oxopentanoate (R02272, EC 5.4.3.8). Catalysed by glutamate-1-semialdehyde 2,1-aminomutase: 105118989, 105125270.
4. 5-Aminolevulinate => Porphobilinogen. 2 5-Aminolevulinate <=> Porphobilinogen + 2 H2O (R00036, EC 4.2.1.24). Catalysed by porphobilinogen synthase: 105127788.
5. Porphobilinogen => Hydroxymethylbilane. 4 Porphobilinogen + H2O <=> Hydroxymethylbilane + 4 Ammonia (R00084, EC 2.5.1.61). Catalysed by hydroxymethylbilane synthase: 105123942, 105112693.
6. Hydroxymethylbilane => Uroporphyrinogen III. Hydroxymethylbilane <=> Uroporphyrinogen III + H2O (R03165, EC 4.2.1.75). Catalysed by uroporphyrinogen-III synthase: HEMD (105129919).
7. Uroporphyrinogen III => Coproporphyrinogen III. Uroporphyrinogen III <=> Coproporphyrinogen III + 4 CO2 (R03197, EC 4.1.1.37). Catalysed by uroporphyrinogen decarboxylase: 105117340, HEME1 (105139369), HEME2 (105116585).
8. Coproporphyrinogen III => Protoporphyrinogen IX. Coproporphyrinogen III + Oxygen <=> Protoporphyrinogen IX + 2 CO2 + 2 H2O (R03220, EC 1.3.3.3). Catalysed by coproporphyrinogen III oxidase: 105108175.
9. Protoporphyrinogen IX => Protoporphyrin. Protoporphyrinogen IX + 3 Oxygen <=> Protoporphyrin + 3 Hydrogen peroxide (R03222, EC 1.3.3.4). Catalysed by protoporphyrinogen/coproporphyrinogen III oxidase: HEMG2 (105112770), 105126187.
10. Protoporphyrin => Heme. Protoporphyrin + Fe2+ <=> Heme + 2 H+ (R00310, EC 4.98.1.1). Catalysed by protoporphyrin/coproporphyrin ferrochelatase: 105122225, 105108599, 105118740, 105116138.

Heme biosynthesis, bacteria, glutamyl-tRNA => coproporphyrin III => heme (module M00926, partly present):
1. L-Glutamyl-tRNA(Glu) => (S)-4-Amino-5-oxopentanoate. Reaction R04109 (105120460, 105109767, 105129744), as in step 2 of module M00121.
2. (S)-4-Amino-5-oxopentanoate => 5-Aminolevulinate. Reaction R02272 (105118989, 105125270), as in step 3 of module M00121.
3. 5-Aminolevulinate => Porphobilinogen. Reaction R00036 (105127788), as in step 4 of module M00121.
4. Porphobilinogen => Hydroxymethylbilane. Reaction R00084 (105123942, 105112693), as in step 5 of module M00121.
5. Hydroxymethylbilane => Uroporphyrinogen III. Reaction R03165 (HEMD), as in step 6 of module M00121.
6. Uroporphyrinogen III => Coproporphyrinogen III. Reaction R03197 (105117340, HEME1, HEME2), as in step 7 of module M00121.
7. Coproporphyrinogen III => Coproporphyrin III. Coproporphyrinogen III + 3 Oxygen <=> Coproporphyrin III + 3 Hydrogen peroxide (R04178, EC 1.3.3.15). Catalysed by protoporphyrinogen/coproporphyrinogen III oxidase: HEMG2, 105126187.
8. Coproporphyrin III => Fe-coproporphyrin III. Fe-coproporphyrin III + 2 H+ <=> Coproporphyrin III + Fe2+ (R11329, EC 4.99.1.9). Catalysed by protoporphyrin/coproporphyrin ferrochelatase: 105122225, 105108599, 105118740, 105116138.
9. Fe-coproporphyrin III => Heme. Reaction R11522. No gene is listed for this step.

Siroheme biosynthesis, glutamyl-tRNA => siroheme (module M00846, partly present):
1. L-Glutamyl-tRNA(Glu) => (S)-4-Amino-5-oxopentanoate. Reaction R04109 (105120460, 105109767, 105129744), as in step 2 of module M00121.
2. (S)-4-Amino-5-oxopentanoate => 5-Aminolevulinate. Reaction R02272 (105118989, 105125270), as in step 3 of module M00121.
3. 5-Aminolevulinate => Porphobilinogen. Reaction R00036 (105127788), as in step 4 of module M00121.
4. Porphobilinogen => Hydroxymethylbilane. Reaction R00084 (105123942, 105112693), as in step 5 of module M00121.
5. Hydroxymethylbilane => Uroporphyrinogen III. Reaction R03165 (HEMD), as in step 6 of module M00121.
6. Uroporphyrinogen III => Precorrin 2. 2 S-Adenosyl-L-methionine + Uroporphyrinogen III <=> 2 S-Adenosyl-L-homocysteine + Precorrin 2 (R03194, EC 2.1.1.107). Catalysed by uroporphyrin-III C-methyltransferase: UPM1 (105112895).
7. Precorrin 2 => Sirohydrochlorin. Reaction R03947. No gene is listed for this step.
8. Sirohydrochlorin => Siroheme. Siroheme + 2 H+ <=> Fe2+ + Sirohydrochlorin (R02864, EC 4.99.1.4). Catalysed by sirohydrochlorin ferrochelatase: SIRB (105109646).

Further reactions:
* Uroporphyrinogen I => Coproporphyrinogen I. Uroporphyrinogen I <=> Coproporphyrinogen I + 4 CO2 (R04972, EC 4.1.1.37). Catalysed by uroporphyrinogen decarboxylase: 105117340, HEME1, HEME2.
* Protoporphyrin => Magnesium protoporphyrin. ATP + Protoporphyrin + Magnesium cation + H2O <=> ADP + Orthophosphate + Magnesium protoporphyrin + 2 H+ (R03877, EC 6.6.1.1). Catalysed by magnesium chelatase subunit H: 105131851, 105142226; magnesium chelatase subunit D: ALB1 (105131022); magnesium chelatase subunit I: 105127940.
* Magnesium protoporphyrin => Magnesium protoporphyrin monomethyl ester. S-Adenosyl-L-methionine + Magnesium protoporphyrin <=> S-Adenosyl-L-homocysteine + Magnesium protoporphyrin monomethyl ester (R04237, EC 2.1.1.11). Catalysed by magnesium-protoporphyrin O-methyltransferase: 105138555.
* Magnesium protoporphyrin monomethyl ester => 13(1)-Hydroxy-magnesium-protoporphyrin IX 13-monomethyl ester. Magnesium protoporphyrin monomethyl ester + NADPH + H+ + Oxygen <=> 13(1)-Hydroxy-magnesium-protoporphyrin IX 13-monomethyl ester + NADP+ + H2O (R06265, EC 1.14.13.81). Catalysed by magnesium-protoporphyrin IX monomethyl ester (oxidative) cyclase: 105136883, 105137316.
* 13(1)-Hydroxy-magnesium-protoporphyrin IX 13-monomethyl ester => 13(1)-Oxo-magnesium-protoporphyrin IX 13-monomethyl ester. 13(1)-Hydroxy-magnesium-protoporphyrin IX 13-monomethyl ester + NADPH + H+ + Oxygen <=> 13(1)-Oxo-magnesium-protoporphyrin IX 13-monomethyl ester + NADP+ + 2 H2O (R06266, EC 1.14.13.81). Catalysed by magnesium-protoporphyrin IX monomethyl ester (oxidative) cyclase: 105136883, 105137316.
* 13(1)-Oxo-magnesium-protoporphyrin IX 13-monomethyl ester => Divinylprotochlorophyllide. 13(1)-Oxo-magnesium-protoporphyrin IX 13-monomethyl ester + NADPH + H+ + Oxygen <=> Divinylprotochlorophyllide + NADP+ + 2 H2O (R06267, EC 1.14.13.81). Catalysed by magnesium-protoporphyrin IX monomethyl ester (oxidative) cyclase: 105136883, 105137316.
* Protochlorophyllide => Chlorophyllide. Chlorophyllide + NADP+ <=> Protochlorophyllide + NADPH + H+ (R03845, EC 1.3.1.33). Catalysed by protochlorophyllide reductase: 105138166, 105140392, 105119009, 105117643.
* Chlorophyllide => Chlorophyll a. Chlorophyllide + Phytyl diphosphate <=> Chlorophyll a + Diphosphate (R06284, EC 2.5.1.62). Catalysed by chlorophyll/bacteriochlorophyll a synthase: 105111157, 105121921.
* Chlorophyll a => Chlorophyllide. Chlorophyll a + H2O <=> Chlorophyllide + Phytol (R05618, EC 3.1.1.14). Catalysed by chlorophyllase: 105131395, CLH2 (105130020), 105131482.
* Chlorophyllide => 7(1)-Hydroxychlorophyllide a. Chlorophyllide + Oxygen + NADPH + H+ <=> 7(1)-Hydroxychlorophyllide a + H2O + NADP+ (R08203, EC 1.14.13.122). Catalysed by chlorophyllide a oxygenase: 105116314, 105107237.
* 7(1)-Hydroxychlorophyllide a => Chlorophyllide b. 7(1)-Hydroxychlorophyllide a + Oxygen + NADPH + H+ <=> Chlorophyllide b + 2 H2O + NADP+ (R08204, EC 1.14.13.122). Catalysed by chlorophyllide a oxygenase: 105116314, 105107237.
* Chlorophyllide b => 7(1)-Hydroxychlorophyllide a. 7(1)-Hydroxychlorophyllide a + NAD+ <=> Chlorophyllide b + NADH + H+ (R08914, EC 1.1.1.294). Catalysed by chlorophyll(ide) b reductase: NYC1 (105138929), NOL (105131598).
* Chlorophyllide => Pheophorbide a. Chlorophyllide + 2 H+ <=> Pheophorbide a + Magnesium cation (R09033, EC 4.99.1.10). Catalysed by magnesium dechelatase: 105128975, 105112324, 105132188.
* Pheophorbide a => Red chlorophyll catabolite. Pheophorbide a + 2 Reduced ferredoxin + 2 H+ + Oxygen <=> Red chlorophyll catabolite + 2 Oxidized ferredoxin (R08921, EC 1.14.15.17). Catalysed by pheophorbide a oxygenase: ACD1 (105128358).
* Red chlorophyll catabolite => Primary fluorescent chlorophyll catabolite. Primary fluorescent chlorophyll catabolite + 2 Oxidized ferredoxin <=> Red chlorophyll catabolite + 2 Reduced ferredoxin + 2 H+ (R09032, EC 1.3.7.12). Catalysed by red chlorophyll catabolite reductase: 105138976, 105138977, 105138985.
* Bacteriochlorophyllide b => Geranylgeranyl bacteriochlorophyllide b. Bacteriochlorophyllide b + Geranylgeranyl diphosphate <=> Geranylgeranyl bacteriochlorophyllide b + Diphosphate (R11517, EC 2.5.1.133). Catalysed by chlorophyll/bacteriochlorophyll a synthase: 105111157, 105121921.
* Geranylgeranyl bacteriochlorophyllide b => Bacteriochlorophyll b. Geranylgeranyl bacteriochlorophyllide b + 3 NADPH + 3 H+ <=> Bacteriochlorophyll b + 3 NADP+ (R11518, EC 1.3.1.111). Catalysed by geranylgeranyl diphosphate/geranylgeranyl-bacteriochlorophyllide a reductase: 105112328, 105112893.
* Bacteriochlorophyllide a => Geranylgeranyl bacteriochlorophyllide a. Geranylgeranyl diphosphate + Bacteriochlorophyllide a <=> Geranylgeranyl bacteriochlorophyllide a + Diphosphate (R11514, EC 2.5.1.133). Catalysed by chlorophyll/bacteriochlorophyll a synthase: 105111157, 105121921.
* Geranylgeranyl bacteriochlorophyllide a => Bacteriochlorophyll a. Bacteriochlorophyll a + 3 NADP+ <=> Geranylgeranyl bacteriochlorophyllide a + 3 NADPH + 3 H+ (R11226, EC 1.3.1.111). Catalysed by geranylgeranyl diphosphate/geranylgeranyl-bacteriochlorophyllide a reductase: 105112328, 105112893.
* Chlorophyllide b => 7(1)-Hydroxychlorophyllide a. 7(1)-Hydroxychlorophyllide a + NADP+ <=> Chlorophyllide b + NADPH + H+ (R08915, EC 1.1.1.294). Catalysed by chlorophyll(ide) b reductase: NYC1, NOL.
* Chlorophyllide b => Chlorophyll b. Chlorophyllide b + Phytyl diphosphate <=> Chlorophyll b + Diphosphate (R09067, EC 2.5.1.62). Catalysed by chlorophyll/bacteriochlorophyll a synthase: 105111157, 105121921.
* Chlorophyll b => Chlorophyllide b. Chlorophyll b + H2O <=> Chlorophyllide b + Phytol (R09068, EC 3.1.1.14). Catalysed by chlorophyllase: 105131395, CLH2, 105131482.
* Chlorophyll b => 7(1)-Hydroxychlorophyll a. 7(1)-Hydroxychlorophyll a + NAD+ <=> Chlorophyll b + NADH + H+ (R09069, EC 1.1.1.294). Catalysed by chlorophyll(ide) b reductase: NYC1, NOL.
* 7(1)-Hydroxychlorophyll a => Chlorophyll a. 7(1)-Hydroxychlorophyll a + 2 Reduced ferredoxin + 2 H+ <=> Chlorophyll a + 2 Oxidized ferredoxin + H2O (R09071, EC 1.17.7.2). Catalysed by 7-hydroxymethyl chlorophyll a reductase: HCAR (105137448).
* Chlorophyll a => Pheophytin a. Chlorophyll a + 2 H+ <=> Pheophytin a + Magnesium cation (R08584, EC 4.99.1.10). Catalysed by magnesium dechelatase: 105128975, 105112324, 105132188.
* Chlorophyll b => 7(1)-Hydroxychlorophyll a. 7(1)-Hydroxychlorophyll a + NADP+ <=> Chlorophyll b + NADPH + H+ (R09070, EC 1.1.1.294). Catalysed by chlorophyll(ide) b reductase: NYC1, NOL.
* Divinylprotochlorophyllide => Divinyl chlorophyllide a. Divinyl chlorophyllide a + NADP+ <=> Divinylprotochlorophyllide + NADPH + H+ (R06286, EC 1.3.1.33). Catalysed by protochlorophyllide reductase: 105138166, 105140392, 105119009, 105117643.
* Divinyl chlorophyllide a => Chlorophyllide. Divinyl chlorophyllide a + NADPH + H+ <=> Chlorophyllide + NADP+ (R06272, EC 1.3.1.75). Catalysed by divinyl chlorophyllide a 8-vinyl-reductase: PCB2 (105117385).
* Divinylprotochlorophyllide => Protochlorophyllide. Divinylprotochlorophyllide + NADPH + H+ <=> Protochlorophyllide + NADP+ (R06896, EC 1.3.1.75). Catalysed by divinyl chlorophyllide a 8-vinyl-reductase: PCB2.
* Fe2+ => Fe3+. Oxygen + 4 Fe2+ + 4 H+ <=> 4 Fe3+ + 2 H2O (R00078, EC 1.16.3.1). Catalysed by ferritin heavy chain: 105141335, 105141337, 105121908, 105133540, 105109502; frataxin: FH (105142530).
* Biliverdin => (3Z)-Phytochromobilin. (3Z)-Phytochromobilin + 2 Oxidized ferredoxin <=> Biliverdin + 2 Reduced ferredoxin (R03678, EC 1.3.7.4). Catalysed by phytochromobilin:ferredoxin oxidoreductase: HY2 (105131030).
* Heme => Heme O. Heme + H2O + trans,trans-Farnesyl diphosphate <=> Heme O + Diphosphate (R07411, EC 2.5.1.141). Catalysed by heme o synthase: COX10 (105116310).
* Heme O => Heme A. Heme O + H2O + 2 Acceptor <=> Heme A + 2 Reduced acceptor (R07412, EC 1.17.99.9). Catalysed by heme a synthase: 105136265, COX15 (105107942).
* Heme => Biliverdin + Fe2+. Heme + 6 Reduced ferredoxin + 3 Oxygen + 6 H+ <=> Biliverdin + Fe2+ + CO + 6 Oxidized ferredoxin + 3 H2O (R11579, EC 1.14.15.20). Catalysed by heme oxygenase (biliverdin-producing, ferredoxin): 105122600, 105120993.

Modules complete in this genome:
* Heme biosynthesis, plants and bacteria, glutamate => heme (M00121)
